# Arginine biosynthesis - Corynebacterium auriscanis
KEGG pathway caus00220
Organism: Corynebacterium auriscanis (Prokaryotes > Bacteria > Actinomycetota > Corynebacterium)
Genes are placed on KEGG's reference pathway by orthology. The organism may not use every step.
Only part of this genome's gene assignments is listed here.
Class: Metabolism > Amino acid metabolism

[Ornithine biosynthesis, glutamate => ornithine (module M00028, complete in this genome)]
1) L-Glutamate => N-Acetyl-L-glutamate. Acetyl-CoA + L-Glutamate <=> CoA + N-Acetyl-L-glutamate (R00259, EC 2.3.1.1). Catalysed by glutamate N-acetyltransferase / amino-acid N-acetyltransferase: argJ (CAURIC_04735).
2) N-Acetyl-L-glutamate => N-Acetyl-L-glutamate 5-phosphate. ATP + N-Acetyl-L-glutamate <=> ADP + N-Acetyl-L-glutamate 5-phosphate (R02649, EC 2.7.2.8). Catalysed by acetylglutamate kinase: argB (CAURIC_04740).
3) N-Acetyl-L-glutamate 5-phosphate => N-Acetyl-L-glutamate 5-semialdehyde. N-Acetyl-L-glutamate 5-semialdehyde + Orthophosphate + NADP+ <=> N-Acetyl-L-glutamate 5-phosphate + NADPH + H+ (R03443, EC 1.2.1.38). Catalysed by N-acetyl-gamma-glutamyl-phosphate reductase: argC (CAURIC_04730).
4) N-Acetyl-L-glutamate 5-semialdehyde => N-Acetylornithine. N-Acetylornithine + 2-Oxoglutarate <=> N-Acetyl-L-glutamate 5-semialdehyde + L-Glutamate (R02283, EC 2.6.1.11). Catalysed by acetylornithine/N-succinyldiaminopimelate aminotransferase: argD (CAURIC_04745).
5) N-Acetylornithine <=> L-Ornithine. N-Acetylornithine + L-Glutamate <=> L-Ornithine + N-Acetyl-L-glutamate (R02282, EC 2.3.1.35). Catalysed by glutamate N-acetyltransferase / amino-acid N-acetyltransferase: argJ.

[Arginine biosynthesis, ornithine => arginine (module M00844, complete in this genome)]
1) Carbamoyl phosphate + L-Ornithine => L-Citrulline. Carbamoyl phosphate + L-Ornithine <=> Orthophosphate + L-Citrulline (R01398, EC 2.1.3.3). Catalysed by ornithine carbamoyltransferase: argF (CAURIC_04750).
2) L-Citrulline + L-Aspartate => N-(L-Arginino)succinate. ATP + L-Citrulline + L-Aspartate <=> AMP + Diphosphate + N-(L-Arginino)succinate (R01954, EC 6.3.4.5). Catalysed by argininosuccinate synthase: argG (CAURIC_04760).
3) N-(L-Arginino)succinate => L-Arginine + Fumarate. N-(L-Arginino)succinate <=> Fumarate + L-Arginine (R01086, EC 4.3.2.1). Catalysed by argininosuccinate lyase: argH (CAURIC_04765).

[Ornithine-ammonia cycle (module M00978, partly present)]
1) Ammonia => L-Glutamine. ATP + L-Glutamate + Ammonia <=> ADP + Orthophosphate + L-Glutamine (R00253, EC 6.3.1.2). Catalysed by glutamine synthetase: glnA1 (CAURIC_03780), glnA2 (CAURIC_03870).
2) L-Glutamine => Carbamoyl phosphate. 2 ATP + L-Glutamine + HCO3- + H2O <=> 2 ADP + Orthophosphate + L-Glutamate + Carbamoyl phosphate (R00575, EC 6.3.5.5). Catalysed by carbamoyl-phosphate synthase large subunit: carB (CAURIC_05585); carbamoyl-phosphate synthase small subunit: carA2 (CAURIC_05590).
3) Carbamoyl phosphate => L-Citrulline. Reaction R01398 (argF), as in step 1 of module M00844.
4) L-Citrulline => N-(L-Arginino)succinate. Reaction R01954 (argG), as in step 2 of module M00844.
5) N-(L-Arginino)succinate => L-Arginine. Reaction R01086 (argH), as in step 3 of module M00844.
6) L-Arginine => CO2 + Ammonia. Reaction R13308.

[Further reactions]
L-Glutamate <=> Ammonia. L-Glutamate + NADP+ + H2O <=> 2-Oxoglutarate + Ammonia + NADPH + H+ (R00248, EC 1.4.1.4). Catalysed by glutamate dehydrogenase (NADP+): gdhA (CAURIC_06510).
L-Glutamine => Ammonia. L-Glutamine + H2O <=> L-Glutamate + Ammonia (R00256, EC 3.5.1.2, 6.3.5.5). Catalysed by glutaminase: glsA2 (CAURIC_04440); carbamoyl-phosphate synthase large subunit: carB; carbamoyl-phosphate synthase small subunit: carA2; phosphoribosylformylglycinamidine synthase subunit PurQ / glutaminase: purQ (CAURIC_02325).
2-Oxoglutarate => L-Glutamate. L-Alanine + 2-Oxoglutarate <=> Pyruvate + L-Glutamate (R00258, EC 2.6.1.2). Catalysed by alanine-synthesizing transaminase: alaA (CAURIC_01315).

[Modules complete in this genome]
Ornithine biosynthesis, glutamate => ornithine (M00028)
Arginine biosynthesis, ornithine => arginine (M00844)
